Pathway: Protein processing in endoplasmic reticulum - Prevotella jejuni
KEGG pathway pje04141
Organism: Prevotella jejuni (Prokaryotes > Bacteria > Bacteroidota > Prevotella)
Derived from the reference map by orthology, which does not show that the pathway is active here.
Class: Genetic Information Processing > Folding, sorting and degradation

The endoplasmic reticulum (ER) is a subcellular organelle where proteins are folded with the help of lumenal chaperones. Newly synthesized peptides enter the ER via the sec61 pore and are glycosylated. Correctly folded proteins are packaged into transport vesicles that shuttle them to the Golgi complex. Misfolded proteins are retained within the ER lumen in complex with molecular chaperones. Proteins that are terminally misfolded bind to BiP and are directed toward degradation through the proteasome in a process called ER-associated degradation (ERAD). Accumulation of misfolded proteins in the ER causes ER stress and activates a signaling pathway called the unfolded protein response (UPR). In certain severe situations, however, the protective mechanisms activated by the UPR are not sufficient to restore normal ER function and cells die by apoptosis.

Genes:
  CRM71_10720: molecular chaperone HtpG [K04079]
  CRM71_05780: Hsp20/alpha crystallin family protein [K13993]
